Murein Biosynthesis in Paracoccus saliphilus DSM 18447
Subsystem of EMBL GEMs Paracoccus saliphilus DSM 18447, a genome-scale metabolic model of Paracoccus saliphilus DSM 18447. It holds 11 reactions and 10 genes.
The model file names no subsystems; reactions are grouped by the subsystem or pathway that their identifiers have in BiGG, VMH, KEGG or MetaCyc, so a group may be only a fragment of its pathway.

1. Murein D,D-carboxypeptidase (murein5p3p) (periplasm) (MDDCP5pp), EC 3.4.16.4
   H2O + Two linked disacharide pentapeptide and tripeptide murein units (uncrosslinked, middle of chain) → D-Alanine + Two linked disacharide tetrapeptide and tripeptide murein units (uncrosslinked, middle of chain)  (periplasm)
   Genes: WP_076526075.1 or WP_084202982.1 or WP_084203149.1

2. Murein polymerizing transglycosylase (MPTG)
   2 Undecaprenyl-diphospho-N-acetylmuramoyl-(N-acetylglucosamine)-L-ala-D-glu-meso-2,6-diaminopimeloyl-D-ala-D-ala [cytosol] → 2 H+ [cytosol] + 2 Undecaprenyl diphosphate [cytosol] + Two linked disacharide pentapeptide murein units (uncrosslinked, middle of chain) [periplasm]
   Genes: WP_076523292.1 or WP_076525269.1 or WP_076525609.1 or WP_076527324.1 or (WP_076525269.1 and WP_076528200.1)

3. Murein crosslinking transpeptidase 1A:(A2pm->D-ala) (periplasm) (MCTP1App)
   Two linked disacharide pentapeptide murein units (uncrosslinked, middle of chain) → D-Alanine + Two disacharide linked murein units, pentapeptide crosslinked tetrapeptide (A2pm->D-ala) (middle of chain)  (periplasm)
   Genes: WP_076523117.1

4. Murein D,D-carboxypeptidase (murein5px4p) (periplasm) (MDDCP1pp), EC 3.4.16.4
   H2O + Two disacharide linked murein units, pentapeptide crosslinked tetrapeptide (A2pm->D-ala) (middle of chain) → D-Alanine + Two disacharide linked murein units, tetrapeptide corsslinked tetrapeptide (A2pm->D-ala) (middle of chain)  (periplasm)
   Genes: WP_076526075.1 or WP_084202982.1 or WP_084203149.1

5. Murein crosslinking transpeptidase 1B:(A2pm->A2pm) (periplasm) (MCTP1Bpp)
   Two linked disacharide pentapeptide murein units (uncrosslinked, middle of chain) → D-Alanyl-D-alanine + Two disacharide linked murein units, pentapeptide corsslinked tripeptide (A2pm->A2pm) (middle of chain)  (periplasm)
   Genes: WP_076523117.1

6. Murein L,D-carboxypeptidase (murein5px3p) (periplasm) (MLDCP3App), EC 3.4.17.13
   H2O + Two disacharide linked murein units, pentapeptide corsslinked tripeptide (A2pm->A2pm) (middle of chain) → D-Alanyl-D-alanine + Two disacharide linked murein units, tripeptide crosslinked tripeptide (A2pm->A2pm) (middle of chain)  (periplasm)

7. Murein D,D-carboxypeptidase (murein5p5p) (periplasm) (MDDCP3pp), EC 3.4.16.4
   H2O + Two linked disacharide pentapeptide murein units (uncrosslinked, middle of chain) → D-Alanine + Two linked disacharide pentapeptide and tetrapeptide murein units (uncrosslinked, middle of chain)  (periplasm)
   Genes: WP_076526075.1 or WP_084202982.1 or WP_084203149.1

8. Murein D,D-carboxypeptidase (murein5p4p) (periplasm) (MDDCP4pp), EC 3.4.16.4
   H2O + Two linked disacharide pentapeptide and tetrapeptide murein units (uncrosslinked, middle of chain) → D-Alanine + Two linked disacharide tetrapeptide murein units (uncrosslinked, middle of chain)  (periplasm)
   Genes: WP_076526075.1 or WP_084202982.1 or WP_084203149.1

9. Murein polymerizing transglycosylase 2 (three linked units) (MPTG2)
   Undecaprenyl-diphospho-N-acetylmuramoyl-(N-acetylglucosamine)-L-ala-D-glu-meso-2,6-diaminopimeloyl-D-ala-D-ala [cytosol] + Two linked disacharide pentapeptide murein units (uncrosslinked, middle of chain) [periplasm] → H+ [cytosol] + Undecaprenyl diphosphate [cytosol] + Three linked disacharide pentapeptide murein units (uncrosslinked, middle of chain) [periplasm]
   Genes: WP_076524909.1 or WP_076525269.1 or (WP_076525269.1 and WP_076528200.1)

10. Murein crosslinking transpeptidase 1A:(A2pm->D-ala) (periplasm) (MCTP2App)
   Three linked disacharide pentapeptide murein units (uncrosslinked, middle of chain) → 2 D-Alanine + Three disacharide linked murein units (pentapeptide crosslinked tetrapeptide (A2pm->D-ala) tetrapeptide corsslinked tetrapeptide (A2pm->D-ala)) (middle of chain)  (periplasm)
   Genes: WP_076523117.1

11. Murein D,D-carboxypeptidase (murein5px4px4p) (periplasm) (MDDCP2pp), EC 3.4.16.4
   H2O + Three disacharide linked murein units (pentapeptide crosslinked tetrapeptide (A2pm->D-ala) tetrapeptide corsslinked tetrapeptide (A2pm->D-ala)) (middle of chain) → D-Alanine + Three disacharide linked murein units (tetrapeptide crosslinked tetrapeptide (A2pm->D-ala) & tetrapeptide corsslinked tetrapeptide (A2pm->D-ala)) (middle of chain)  (periplasm)
   Genes: WP_076526075.1 or WP_084202982.1 or WP_084203149.1

Genes: WP_076523117.1, WP_076526075.1, WP_084202982.1, WP_084203149.1, WP_076523292.1, WP_076525269.1, WP_076525609.1, WP_076527324.1, WP_076528200.1, WP_076524909.1